Organism: Rubrobacter xylanophilus DSM 9941, genome GCF_000014185.1 (Actinomycetota); 7 of 7 orthologous groups of one pathway present.

- SsuD, Pyrimidine monooxygenase RutA (COG2141; EC 1.14.99.46): RXYL_RS01075 (WP_011563207.1, 321 aa), RXYL_RS01105 (WP_011563213.1, 334 aa), RXYL_RS01135 (WP_011563219.1, 341 aa), RXYL_RS01430 (WP_011563276.1, 305 aa), RXYL_RS01860 (WP_011563363.1, 307 aa), RXYL_RS02440 (WP_041328051.1, 317 aa), RXYL_RS04750 (WP_198004917.1, 346 aa), RXYL_RS04915 (WP_049761234.1, 373 aa), RXYL_RS05450 (WP_011564055.1, 304 aa), RXYL_RS09030 (WP_011564753.1, 394 aa), RXYL_RS09065 (WP_011564760.1, 393 aa), RXYL_RS15410 (WP_011566000.1, 299 aa), RXYL_RS15415 (WP_011566001.1, 339 aa), RXYL_RS15980 (WP_011566111.1, 320 aa), RXYL_RS19030 (WP_011565999.1, 752 aa)
- PncA, Ureidoacrylate amidohydrolase (COG1335; EC 3.5.1.110): RXYL_RS00730 (WP_011563138.1, 214 aa), RXYL_RS08625 (WP_049761295.1, 207 aa), RXYL_RS13720 (WP_011565671.1, 216 aa)
- RidA, Enamine deaminase RidA (COG0251; EC 3.5.99.10): RXYL_RS06360 (WP_011564234.1, 156 aa), RXYL_RS09400 (WP_011564825.1, 141 aa), RXYL_RS11430 (WP_011565224.1, 132 aa), RXYL_RS11905 (WP_011565315.1, 132 aa)
- NfnB, Malonic semialdehyde reductase (COG0778; EC 1.1.1.298): RXYL_RS05510 (WP_011564067.1, 269 aa), RXYL_RS06555 (WP_011564272.1, 191 aa), RXYL_RS17070 (WP_156787623.1, 354 aa)
- YdfG, 3-hydroxy acid dehydrogenase (COG4221; 1.1.1.298;EC 1.1.1.381): RXYL_RS03525 (WP_011563694.1, 242 aa), RXYL_RS15045 (WP_011565928.1, 260 aa), RXYL_RS15065 (WP_011565932.1, 236 aa), RXYL_RS16385 (WP_198004927.1, 211 aa)
- RutF, NADH-flavin reductase (COG1853; EC 1.5.1.42): RXYL_RS04815 (WP_011563938.1, 212 aa), RXYL_RS06365 (WP_011564235.1, 164 aa), RXYL_RS09050 (WP_011564757.1, 179 aa), RXYL_RS17165 (WP_198004762.1, 378 aa)
- UraA, Xanthine/uracil permease (COG2233): RXYL_RS14180 (WP_011565761.1, 458 aa)

Pathway or system: Pyrimidine degradation.
